# Panx3
Organism: Rattus norvegicus (translated from human by orthology)
Evidence: text mining, prediction, high-throughput screens or automatic expansion of pathway diagrams; not curated as such by hand
Identifier: P60572
Protein name: Pannexin-3

Text-mined or predicted regulation:
- Transcription factors without a cited paper, each regulates transcription of Panx3: Egr1, Fos [PAZAR, DoRothEA confidence D]